Organism: Panicum hallii
Source: MapMan bin assignment (PLAZA 5.0)

Genes assigned to this bin (2):
- Pahal.6G086500
- Pahal.6G090200

MapMan bin: Lipid metabolism > lipid degradation > glycerol metabolism > glycerol-3-phosphatase
Identifier: 5.7.4.1
Parent bin: Lipid metabolism > lipid degradation > glycerol metabolism
